Immunoregulatory interactions between a Lymphoid and a non-Lymphoid cell

Organism: Caenorhabditis elegans
Source: Reactome R-CEL-198933; GO: regulation of immune response (GO:0050776)

Inferred computationally, by protein orthology, from the curated human pathway; names of forms and residue numbers follow that pathway's proteins.

Parent pathway: Adaptive Immune System

Evidence (PubMed): 16616474, 18425107, 16132082, 16603343, 17218381, 11244041

Steps:

(1) ITGA4:ITGB1 binds natalizumab
Reaction: ITGA4:ITGB1 [plasma membrane] + AN100226 (6591) [extracellular region] -> ITGA4:ITGB1:natalizumab [plasma membrane]
Where:
  ITGA4:ITGB1 = complex of pat-3, ina-1
  ITGA4:ITGB1:natalizumab = complex of ITGA4:ITGB1, AN100226 (6591)
Evidence (PubMed): 15851719, 15293871

Participating genes (3): 6591, ina-1, pat-3